# D-Amino acid metabolism - Ursus americanus (American black bear)
KEGG pathway uar00470
Organism: Ursus americanus (American black bear) (Eukaryotes > Animals > Mammals > Carnivora)
Derived from the reference map by orthology, which does not show that the pathway is active here.
Class: Metabolism > Metabolism of other amino acids

[Reactions]
  cis-4-Hydroxy-D-proline => 1-Pyrroline-4-hydroxy-2-carboxylate. cis-4-Hydroxy-D-proline + Oxygen <=> 1-Pyrroline-4-hydroxy-2-carboxylate + Hydrogen peroxide (R04221, EC 1.4.3.3). Catalysed by D-amino-acid oxidase: DAO (123788223).
  D-Ornithine => 5-Amino-2-oxopentanoic acid. D-Ornithine + H2O + Oxygen <=> 5-Amino-2-oxopentanoic acid + Ammonia + Hydrogen peroxide (R02457, EC 1.4.3.3). Catalysed by D-amino-acid oxidase: DAO.
  D-Arginine => 5-Guanidino-2-oxopentanoate. D-Arginine + H2O + Oxygen <=> 5-Guanidino-2-oxopentanoate + Ammonia + Hydrogen peroxide (R02923, EC 1.4.3.3). Catalysed by D-amino-acid oxidase: DAO.
  D-Aspartate => Oxaloacetate. D-Aspartate + H2O + Oxygen <=> Oxaloacetate + Ammonia + Hydrogen peroxide (R00359, EC 1.4.3.1). Catalysed by D-aspartate oxidase: DDO (123792950).
  D-Glutamine => D-Glutamate. D-Glutamine + H2O <=> D-Glutamate + Ammonia (R01579, EC 3.5.1.2). Catalysed by glutaminase: GLS2 (123787244), GLS (123798146).
  D-Glutamate => 5-Oxo-D-proline. D-Glutamate <=> 5-Oxo-D-proline + H2O (R01583, EC 4.2.1.48). Catalysed by D-glutamate cyclase: DGLUCY (123798891).
  L-Serine <=> D-Serine (R00589, EC 5.1.1.18). Catalysed by serine racemase: SRR (123777176).
  D-Proline => 1-Pyrroline-2-carboxylate. D-Proline + Oxygen <=> 1-Pyrroline-2-carboxylate + Hydrogen peroxide (R02894, EC 1.4.3.3). Catalysed by D-amino-acid oxidase: DAO.
